# Amino acid metabolism > degradation > branched-chain amino acid > leucine > methylcrotonoyl-CoA carboxylase heterodimer > subunit beta

Organism: Cenchrus purpureus
Source: MapMan bin assignment (PLAZA 5.0)

Genes assigned to this bin (2):
- GWHGAORA002175
- GWHGAORA036396

Identifier: 4.2.7.5.1.2
Parent bin: Amino acid metabolism > degradation > branched-chain amino acid > leucine > methylcrotonoyl-CoA carboxylase heterodimer
